Pathway: Non-homologous end-joining - Caenorhabditis elegans (nematode)
KEGG pathway cel03450
Organism: Caenorhabditis elegans (nematode) (Eukaryotes > Animals > other Ecdysozoa > Nematodes)
Derived from the reference map by orthology, which does not show that the pathway is active here.
Class: Genetic Information Processing > Replication and repair

Nonhomologous end joining (NHEJ) eliminates DNA double-strand breaks (DSBs) by direct ligation. NHEJ involves binding of the KU heterodimer to double-stranded DNA ends, recruitment of DNA-PKcs (MRX complex in yeast), processing of ends, and recruitment of the DNA ligase IV (LIG4)-XRCC4 complex, which brings about ligation. A recent study shows that bacteria accomplish NHEJ using just two proteins (Ku and DNA ligase), whereas eukaryotes require many factors. NHEJ repairs DSBs at all stages of the cell cycle, bringing about the ligation of two DNA DSBs without the need for sequence homology, and so is error-prone.

## Genes
* lig-4 (CELE_C07H6.1): DNA ligase IV [K10777; EC 6.5.1.1]
* cku-80 (CELE_R07E5.8): ATP-dependent DNA helicase II subunit 2 [K10885]
* rad-50 (CELE_T04H1.4): Zinc-hook domain-containing protein [K10866; EC 3.6.-.-]
* cku-70 (CELE_Y47D3A.4): Ku domain-containing protein [K10884]
* crn-1 (CELE_Y47G6A.8): Flap endonuclease 1 [K04799; EC 3.1.-.-]
* mre-11 (CELE_ZC302.1): Double-strand break repair protein mre-11 [K10865]
